# Glutathione metabolism - Tritonibacter scottomollicae
KEGG pathway tsco00480
Organism: Tritonibacter scottomollicae (Prokaryotes > Bacteria > Alphaproteobacteria > Tritonibacter)
The steps and any description are KEGG's general ones. This genome's genes are matched to them by orthology.
Class: Metabolism > Metabolism of other amino acids

Glutathione biosynthesis, glutamate => glutathione (module M00118, complete in this genome):
1) L-Glutamate => gamma-L-Glutamyl-L-cysteine. ATP + L-Glutamate + L-Cysteine <=> ADP + Orthophosphate + gamma-L-Glutamyl-L-cysteine (R00894, EC 6.3.2.2). Catalysed by glutamate---cysteine ligase: R1T40_13100.
2) gamma-L-Glutamyl-L-cysteine => Glutathione. ATP + gamma-L-Glutamyl-L-cysteine + Glycine <=> ADP + Orthophosphate + Glutathione (R00497, EC 6.3.2.3). Catalysed by glutathione synthase: gshB (R1T40_20350).

Further reactions:
5-Oxoproline => L-Glutamate. ATP + 5-Oxoproline + 2 H2O <=> ADP + Orthophosphate + L-Glutamate (R00251, EC 3.5.2.9). Catalysed by 5-oxoprolinase (ATP-hydrolysing) subunit A: R1T40_01970; 5-oxoprolinase (ATP-hydrolysing) subunit B: R1T40_01960.
NADPH + Glutathione disulfide => NADP+ + Glutathione. 2 Glutathione + NADP+ <=> Glutathione disulfide + NADPH + H+ (R00115, EC 1.8.1.7). Catalysed by glutathione reductase (NADPH): gor (R1T40_08865).
Glutathione => Glutathione disulfide. Hydrogen peroxide + 2 Glutathione <=> Glutathione disulfide + 2 H2O (R00274, EC 1.11.1.9). Catalysed by glutathione peroxidase: R1T40_17045.
Glutathione => Cys-Gly + L-Glutamate. Glutathione + H2O <=> Cys-Gly + L-Glutamate (R00494, EC 3.4.19.13). Catalysed by gamma-glutamyltranspeptidase / glutathione hydrolase: R1T40_00280, ggt (R1T40_01445), R1T40_15330.
Cys-Gly => Glycine + L-Cysteine. Cys-Gly + H2O <=> L-Cysteine + Glycine (R00899, EC 3.4.11.1, 3.4.11.2). Catalysed by leucyl aminopeptidase: R1T40_04305, R1T40_17540; aminopeptidase N: pepN (R1T40_02360).
Glutathione + L-Amino acid => (5-L-Glutamyl)-L-amino acid + Cys-Gly. Glutathione + L-Amino acid <=> Cys-Gly + (5-L-Glutamyl)-L-amino acid (R01262, EC 2.3.2.2). Catalysed by gamma-glutamyltranspeptidase / glutathione hydrolase: R1T40_00280, ggt, R1T40_15330.
RX + Glutathione => R-S-Glutathione. RX + Glutathione <=> Halide + R-S-Glutathione (R03522, EC 2.5.1.18). Catalysed by glutathione S-transferase: R1T40_07445, R1T40_08885, R1T40_10840, R1T40_12115, R1T40_12320, R1T40_15090, R1T40_15435, R1T40_17070, R1T40_20365, R1T40_21830.
R-S-Glutathione => R-S-Cysteinylglycine + L-Glutamate. R-S-Glutathione + H2O <=> R-S-Cysteinylglycine + L-Glutamate (R03916, EC 2.3.2.2). Catalysed by gamma-glutamyltranspeptidase / glutathione hydrolase: R1T40_00280, ggt, R1T40_15330.
R-S-Cysteinylglycine => S-Substituted L-cysteine + Glycine. R-S-Cysteinylglycine + H2O <=> S-Substituted L-cysteine + Glycine (R04951, EC 3.4.11.1, 3.4.11.2). Catalysed by leucyl aminopeptidase: R1T40_04305, R1T40_17540; aminopeptidase N: pepN.
Glutathione <=> Cys-Gly + 5-Oxoproline (R11861, EC 4.3.2.7). Catalysed by glutathione-specific gamma-glutamylcyclotransferase: R1T40_09605.
Glutathione => Glutathione disulfide. 2 Glutathione + ROOH <=> Glutathione disulfide + H2O + ROH (R12578, EC 1.11.1.27). Catalysed by glutaredoxin/glutathione-dependent peroxiredoxin: R1T40_13650.
NADP+ => NADPH. Isocitrate + NADP+ <=> 2-Oxoglutarate + CO2 + NADPH + H+ (R00267, EC 1.1.1.42). Catalysed by isocitrate dehydrogenase: R1T40_01425.
NADP+ => NADPH. beta-D-Glucose 6-phosphate + NADP+ <=> D-Glucono-1,5-lactone 6-phosphate + NADPH + H+ (R02736, EC 1.1.1.363, 1.1.1.49). Catalysed by glucose-6-phosphate 1-dehydrogenase: zwf (R1T40_19945).
L-Ornithine => Putrescine. L-Ornithine <=> Putrescine + CO2 (R00670, EC 4.1.1.17). Catalysed by ornithine decarboxylase: R1T40_12675.
Putrescine => Spermidine. S-Adenosylmethioninamine + Putrescine <=> 5'-Methylthioadenosine + Spermidine (R01920, EC 2.5.1.16). Catalysed by spermidine synthase: speE (R1T40_05030).
Cadaverine => Aminopropylcadaverine. S-Adenosylmethioninamine + Cadaverine <=> 5'-Methylthioadenosine + Aminopropylcadaverine (R08359, EC 2.5.1.16). Catalysed by spermidine synthase: speE.

Compounds on the reference map, across all species:
NADPH; NADP+; Acetyl-CoA; L-Glutamate; Glycine; Glutathione; Ascorbate; L-Ornithine; L-Cysteine; Glutathione disulfide; Putrescine; L-Amino acid; Spermidine; gamma-L-Glutamyl-L-cysteine; Spermine; RX; Cys-Gly; Cadaverine; 5-Oxoproline; Trypanothione; R-S-Glutathione; Trypanothione disulfide; Bis-gamma-glutamylcystine; (5-L-Glutamyl)-L-amino acid; Dehydroascorbate; S-Substituted L-cysteine; S-Substituted N-acetyl-L-cysteine; R-S-Cysteinylglycine; Glutathionylspermidine; Glutathionylspermine; Bis(glutathionyl)spermine; Bis(glutathionyl)spermine disulfide; Aminopropylcadaverine; Glutathionylaminopropylcadaverine; Homotrypanothione; Homotrypanothione disulfide; Tryparedoxin; Tryparedoxin disulfide

Modules complete in this genome:
Glutathione biosynthesis, glutamate => glutathione (M00118)

Related pathways:
Arginine biosynthesis; Alanine, aspartate and glutamate metabolism; Cysteine and methionine metabolism; Taurine and hypotaurine metabolism; Cyanoamino acid metabolism
